UMP biosynthesis via de novo pathway in Mucilaginibacter pineti

Class: Pyrimidine metabolism. Proteins placed by automatic annotation (unreviewed entries).

Sub-pathway: (S)-dihydroorotate from bicarbonate
Step 1 of 3: carbamoyl-phosphate synthase (glutamine-hydrolyzing) (EC 6.3.5.5); glutaminase (EC 3.5.1.2). Genes: carA (SAMN05216464_102208, A0A1G6WLG8)
  hydrogencarbonate + L-glutamine + 2 ATP + H2O = carbamoyl phosphate + L-glutamate + 2 ADP + phosphate + 2 H(+) [RHEA:18633]
  L-glutamine + H2O = L-glutamate + NH4(+) [RHEA:15889]
Step 2 of 3: aspartate carbamoyltransferase (EC 2.1.3.2). Genes: pyrB (SAMN05216464_10581, A0A1G7BLY7)
  carbamoyl phosphate + L-aspartate = N-carbamoyl-L-aspartate + phosphate + H(+) [RHEA:20013]

Sub-pathway: orotate from (S)-dihydroorotate (quinone route)
Step 1 of 1: dihydroorotate dehydrogenase (quinone) (EC 1.3.5.2). Genes: pyrD (SAMN05216464_10620, A0A1G7CN07)
  (S)-dihydroorotate + a quinone = orotate + a quinol [RHEA:30187]

Sub-pathway: UMP from orotate
Step 1 of 2: orotate phosphoribosyltransferase (EC 2.4.2.10). Genes: pyrE (SAMN05216464_101881, A0A1G6V716)
  orotidine 5'-phosphate + diphosphate = orotate + 5-phospho-alpha-D-ribose 1-diphosphate [RHEA:10380]
Step 2 of 2: orotidine-5'-phosphate decarboxylase (EC 4.1.1.23). Genes: SAMN05216464_11298 (A0A1G7I0Z8)
  orotidine 5'-phosphate + H(+) = UMP + CO2 [RHEA:11596]
